Organism: Triticum dicoccoides
Source: MapMan bin assignment (PLAZA 5.0)

Genes assigned to this bin (12):
LOC119267516, LOC119275450, LOC119277043, LOC119280409, LOC119301282, LOC119308818, LOC119316795, LOC119322500, TRIDC3AG002730, TRIDC3AG043590, TRIDC7AG048230, TRIDC7BG039190

MapMan bin: Photosynthesis > CAM/C4 photosynthesis > phosphoenolpyruvate (PEP) carboxylase activity > PEP carboxylase
Identifier: 1.4.1.1
Parent bin: Photosynthesis > CAM/C4 photosynthesis > phosphoenolpyruvate (PEP) carboxylase activity
